Organism: Lactuca sativa
Source: MapMan bin assignment (PLAZA 5.0)

Factor (1):
Lsat_1_v5_gn_3_96881

Factor (1):
Lsat_1_v5_gn_5_69441

Factor (1):
Lsat_1_v5_gn_4_75841

MapMan bin: Protein biosynthesis > ribosome biogenesis > small ribosomal subunit (SSU) > SSU processome > pre-40S ribosomal subunit nuclear assembly > MPP10 module
Identifier: 17.1.3.2.1.1
Parent bin: Protein biosynthesis > ribosome biogenesis > small ribosomal subunit (SSU) > SSU processome > pre-40S ribosomal subunit nuclear assembly
Child terms with annotated genes: Protein biosynthesis > ribosome biogenesis > small ribosomal subunit (SSU) > SSU processome > pre-40S ribosomal subunit nuclear assembly > MPP10 module > assembly factor (Imp3) (1); Protein biosynthesis > ribosome biogenesis > small ribosomal subunit (SSU) > SSU processome > pre-40S ribosomal subunit nuclear assembly > MPP10 module > assembly factor (Imp4) (1); Protein biosynthesis > ribosome biogenesis > small ribosomal subunit (SSU) > SSU processome > pre-40S ribosomal subunit nuclear assembly > MPP10 module > assembly factor (Mpp10) (1)
